Purine nucleoside salvage in Pseudarthrobacter enclensis

Class: Purine metabolism. Proteins placed by automatic annotation (unreviewed entries).

Member: purine-nucleoside phosphorylase (EC 2.4.2.1). Genes: AS031_13825 (A0A0V8IK01)
  a purine 2'-deoxy-D-ribonucleoside + phosphate = a purine nucleobase + 2-deoxy-alpha-D-ribose 1-phosphate [RHEA:36431]
